Organism: Triticum turgidum

Inferred computationally, by protein orthology, from the curated rice pathway; names of forms and residue numbers follow that pathway's proteins.

Steps (the source gives no order; links and order are inferred where one step's product is used by another):

Reaction 1: aspartate kinase plastidic
L-Asp + ATP => 4-Phospho-L-aspartate + ADP
Compartment: plastid stroma
Enzyme or catalyst: aspartate kinase, aspartate kinase activity (EC 2.7.2.4)
Where:
  L-Asp = L-aspartate(1-)
  4-Phospho-L-aspartate = 4-phospho-L-aspartic acid
  aspartate kinase = any of Homologues of aspartokinase (LOC_OS03G63330.1), Homologues of aspartokinase 3 (LOC_OS01G70300.1), Homologues of bifunctional aspartokinase/homoserine dehydrogenase (LOC_OS09G12290.1)
  Homologues of aspartokinase (LOC_OS03G63330.1) = any of TRITD5Bv1G245940, TRITD0Uv1G028590
  Homologues of aspartokinase 3 (LOC_OS01G70300.1) = any of TRITD3Av1G250160, TRITD3Bv1G241980
  Homologues of bifunctional aspartokinase/homoserine dehydrogenase (LOC_OS09G12290.1) = any of TRITD5Bv1G108730, TRITD5Av1G129910
Leads to: step 2

Reaction 2: aspartate-semialdehyde dehydrogenase plastidic
4-Phospho-L-aspartate + NADPH + H+ => L-Aspartate 4-semialdehyde + NADP+ + Pi
Compartment: plastid stroma
Enzyme or catalyst: Homologues of semialdehyde dehydrogenase (LOC_OS03G55280.1), aspartate-semialdehyde dehydrogenase (NADP+) activity (EC 1.2.1.11)
Where:
  L-Aspartate 4-semialdehyde = L-aspartic 4-semialdehyde
  Homologues of semialdehyde dehydrogenase (LOC_OS03G55280.1) = any of TRITD5Bv1G202990, TRITD5Av1G206690
Follows, from another pathway: aspartate kinase
Leads to: step 3

Reaction 3: dihydrodipicolinate synthase plastidic
L-Aspartate 4-semialdehyde + PYR => 2,3-Dihydrodipicolinate + 2 H2O
Compartment: plastid stroma
Enzyme or catalyst: Homologues of dihydrodipicolinate synthase (LOC_OS04G18200.1), amine-lyase activity (EC 4.3.3)
Where:
  PYR = pyruvate
  2,3-Dihydrodipicolinate = (S)-2,3-dihydrodipicolinic acid
  Homologues of dihydrodipicolinate synthase (LOC_OS04G18200.1) = any of TRITD2Bv1G238580, TRITD2Av1G274640, TRITD2Av1G235080, TRITD2Bv1G197090
Leads to: step 4

Reaction 4: dihydrodipicolinate reductase plastidic
2,3-Dihydrodipicolinate + H+ + NAD(P)H => L-2,3,4,5-Tetrahydrodipicolinate + NAD(P)+
Compartment: plastid stroma
Enzyme or catalyst: dihydrodipicolinate reductase, 4-hydroxy-tetrahydrodipicolinate reductase activity (EC 1.17.1.8)
Where:
  NAD(P)H = any of NADH, NADPH
  L-2,3,4,5-Tetrahydrodipicolinate = (S)-2,3,4,5-tetrahydrodipicolinate(2-)
  NAD(P)+ = any of NAD+, NADP+
  dihydrodipicolinate reductase = any of Homologues of dihydrodipicolinate reductase (LOC_OS02G24020.1), Homologues of dihydrodipicolinate reductase (LOC_OS03G02690.1), Homologues of dihydrodipicolinate reductase (LOC_OS03G14120.1)
  Homologues of dihydrodipicolinate reductase (LOC_OS02G24020.1) = any of TRITD1Bv1G045390, TRITD1Av1G042200
  Homologues of dihydrodipicolinate reductase (LOC_OS03G02690.1) = any of TRITD5Av1G247940, TRITD4Bv1G197190
  Homologues of dihydrodipicolinate reductase (LOC_OS03G14120.1) = any of TRITD4Bv1G137130, TRITD4Av1G032800
Follows, from another pathway: dihydrodipicolinate synthase
Leads to: step 5

Reaction 5: diaminopimelate aminotransferase plastidic
L-2,3,4,5-Tetrahydrodipicolinate + L-Glu + H2O => LL-2,6-Diaminopimelate + 2OG
Compartment: plastid stroma
Enzyme or catalyst: diaminopimelate aminotransferase, transaminase activity (EC 2.6.1)
Where:
  L-Glu = L-glutamate(1-)
  LL-2,6-Diaminopimelate = LL-2,6-diaminopimelic acid
  2OG = 2-oxoglutarate(2-)
  diaminopimelate aminotransferase = any of Homologues of Aminotransferase (LOC_Os03g09910), Homologues of diaminopimelate aminotransferase (LOC_Os03g18810)
  Homologues of Aminotransferase (LOC_Os03g09910) = any of TRITD4Av1G015940, TRITD4Bv1G157730
  Homologues of diaminopimelate aminotransferase (LOC_Os03g18810) = any of TRITD4Bv1G117580, TRITD7Av1G247450, TRITD7Bv1G195370, TRITD1Bv1G046540, TRITD4Av1G056200
Follows, from another pathway: dihydrodipicolinate reductase

Reaction 6: diaminopimelate decarboxylase plastidic
H+ + meso-diaminopimelate => CO2 + L-Lys
Compartment: plastid stroma
Enzyme or catalyst: Homologues of pyridoxal-dependent decarboxylase protein (LOC_OS02G24354.1), diaminopimelate decarboxylase activity (EC 4.1.1.20)
Where:
  meso-diaminopimelate = meso-2,6-diaminopimelic acid
  L-Lys = L-lysinium(1+)
  Homologues of pyridoxal-dependent decarboxylase protein (LOC_OS02G24354.1) = any of TRITD6Av1G039730, TRITD6Bv1G052470

Members (27): TRITD0Uv1G028590, TRITD1Av1G042200, TRITD1Bv1G045390, TRITD1Bv1G046540, TRITD2Av1G235080, TRITD2Av1G274640, TRITD2Bv1G197090, TRITD2Bv1G238580, TRITD3Av1G250160, TRITD3Bv1G241980, TRITD4Av1G015940, TRITD4Av1G032800, TRITD4Av1G056200, TRITD4Bv1G117580, TRITD4Bv1G137130, TRITD4Bv1G157730, TRITD4Bv1G197190, TRITD5Av1G129910, TRITD5Av1G206690, TRITD5Av1G247940, TRITD5Bv1G108730, TRITD5Bv1G202990, TRITD5Bv1G245940, TRITD6Av1G039730, TRITD6Bv1G052470, TRITD7Av1G247450, TRITD7Bv1G195370

These steps make up the pathway: Lysine biosynthesis VI
Plant Reactome R-TTU-1119419; GO: obsolete L-lysine biosynthetic process via diaminopimelate (GO:0009089)

Part of: Amino acid biosynthesis